L-valine degradation in Tsuneonella dongtanensis

Class: Amino-acid degradation. Proteins placed by automatic annotation (unreviewed entries).

Member: 3-hydroxyisobutyrate dehydrogenase (EC 1.1.1.31). Genes: mmsB (A6F68_02810, A0A1B2AGN3)
  3-hydroxy-2-methylpropanoate + NAD(+) = 2-methyl-3-oxopropanoate + NADH + H(+) [RHEA:17681]
